Organism: Halodesulfurarchaeum formicicum. Proteins placed by automatic annotation (unreviewed entries).

Other members. Genes: aglB (HSR6_0872, A0A1J1ABR6)

Pathway: protein glycosylation (protein modification) in Halodesulfurarchaeum formicicum.
